# Homologous recombination - Geminocystis sp. NIES-3708
KEGG pathway gee03440
Organism: Geminocystis sp. NIES-3708 (Prokaryotes > Bacteria > Cyanobacteriota > Geminocystis)
Genes are placed on KEGG's reference pathway by orthology. The organism may not use every step.
Class: Genetic Information Processing > Replication and repair

## Genes
GM3708_209: single-stranded-DNA-specific exonuclease RecJ [K07462; EC 3.1.-.-]
GM3708_933: single-stranded-DNA-specific exonuclease RecJ [K07462; EC 3.1.-.-]
GM3708_2031: hypothetical protein [K03111]
GM3708_816: single-stranded DNA-binding protein [K03111]
GM3708_50: DNA recombination and repair protein RecF [K03629]
GM3708_1091: DNA recombination and repair protein RecO [K03584]
GM3708_1102: RecA protein [K03553]
GM3708_330: Holliday junction DNA helicase RuvA [K03550]
GM3708_2059: Holliday junction DNA helicase RuvB [K03551; EC 5.6.2.4]
GM3708_349: crossover junction endodeoxyribonuclease RuvC [K01159; EC 3.1.21.10]
GM3708_2633: ATP-dependent DNA helicase RecG [K03655; EC 5.6.2.4]
GM3708_2321: hypothetical protein [K03655; EC 5.6.2.4]
GM3708_3153: dNA polymerase III alpha subunit [K02337; EC 2.7.7.7]
GM3708_1676: amino-terminal intein-mediated trans-splice [K02337; EC 2.7.7.7]
GM3708_2712: DNA polymerase III beta subunit [K02338; EC 2.7.7.7]
GM3708_2815: DNA polymerase III subunits gamma and tau [K02343; EC 2.7.7.7]
GM3708_2988: DNA polymerase III delta subunit [K02340; EC 2.7.7.7]
GM3708_2492: DNA polymerase III delta prime subunit [K02341; EC 2.7.7.7]
GM3708_946: helicase PriA essential for oriC/DnaA-independent DNA replication [K04066; EC 5.6.2.4]
